# Nucleotide metabolism > pyrimidines > catabolism > alanine aminotransferase (PYD4)

Organism: Avicennia marina
Source: MapMan bin assignment (PLAZA 5.0)

Genes assigned to this bin (4):
MSTRG.12695 MSTRG.12697 MSTRG.15742 MSTRG.5522

Identifier: 6.2.4.6
Parent bin: Nucleotide metabolism > pyrimidines > catabolism
